RNA processing > RNA surveillance > mRNA deadenylation-dependent decay > mRNA decay factor (PAT1)
Malus domestica, MapMan bin assignment (PLAZA 5.0)

Identifier: 16.4.2.5
Parent bin: RNA processing > RNA surveillance > mRNA deadenylation-dependent decay

Genes assigned to this bin (4):
- MD09G1137000
- MD10G1201900
- MD17G1127200
- MD05G1219500
